One subsystem of AGORA2 Bacteroides caccae ERR2221107, a genome-scale metabolic model of Bacteroides caccae ERR2221107, version 2.01: 15 reactions.

1. Beta-galactosidase, mucin-type O-glycans, extracellular, periplasmatic
   F1alpha + H2O → Core 6 + D-Galactose  (periplasm)

2. N-acetylglucosaminidase, mucin-type O-glycans, extracellular, periplasmatic
   Core 6 + H2O → Tn antigen + N-acetyl-D-glucosamine  (periplasm)

3. N-acetylgalactosaminidase, mucin-type O-glycans, extracellular, periplasmatic
   Tn antigen + H2O → protein-linked serine or threonine residue (O-glycosylation site) + N-acetyl-D-galactosamine  (periplasm)

4. Beta-galactosidase, mucin-type O-glycans, extracellular, periplasmatic
   Core 8 + H2O → Tn antigen + D-Galactose  (periplasm)

5. N-acetylgalactosaminidase, mucin-type O-glycans, extracellular, periplasmatic
   Core 5 + H2O → Tn antigen + N-acetyl-D-galactosamine  (periplasm)

6. N-acetylgalactosaminidase, mucin-type O-glycans, extracellular, periplasmatic
   Core 7 + H2O → Tn antigen + N-acetyl-D-galactosamine  (periplasm)

7. N-acetylglucosaminidase, mucin-type O-glycans, extracellular, periplasmatic
   GlcNAc-alpha-1,4-Core 2 + H2O → N-acetyl-D-glucosamine + Core 2  (periplasm)

8. N-acetylglucosaminidase, mucin-type O-glycans, extracellular, periplasmatic
   Core 2 + H2O → T antigen (core 1) + N-acetyl-D-glucosamine  (periplasm)

9. Beta-galactosidase, mucin-type O-glycans, extracellular, periplasmatic
   T antigen (core 1) + H2O → Tn antigen + D-Galactose  (periplasm)

10. N-acetylglucosaminidase, mucin-type O-glycans, extracellular, periplasmatic
   GlcNAc-alpha-1,4-Core 1 + H2O → T antigen (core 1) + N-acetyl-D-glucosamine  (periplasm)

11. N-acetylglucosaminidase, mucin-type O-glycans, extracellular, periplasmatic
   Core 4 + H2O → N-acetyl-D-glucosamine + Core 3  (periplasm)

12. N-acetylglucosaminidase, mucin-type O-glycans, extracellular, periplasmatic
   Core 3 + H2O → Tn antigen + N-acetyl-D-glucosamine  (periplasm)

13. Sialidase, mucin-type O-glycans, extracellular, periplasmatic
   H2O + sialyl-Tn antigen → Tn antigen + N-acetylneuraminate  (periplasm)

14. Sialidase, mucin-type O-glycans, extracellular, periplasmatic
   disialyl-T antigen + H2O → N-acetylneuraminate + sialyl-T antigen  (periplasm)

15. Sialidase, mucin-type O-glycans, extracellular, periplasmatic
   H2O + sialyl-T antigen → T antigen (core 1) + N-acetylneuraminate  (periplasm)

Subsystem: O-glycan degradation